# Carotenoid biosynthesis - Actinomycetospora sp. NBC_00405
KEGG pathway acty00906
Organism: Actinomycetospora sp. NBC_00405 (Prokaryotes > Bacteria > Actinomycetota > Actinomycetospora)
Derived from the reference map by orthology, which does not show that the pathway is active here.
Class: Metabolism > Metabolism of terpenoids and polyketides

Lycopene biosynthesis, geranylgeranyl-PP => lycopene (module M00097, complete in this genome)
Step 1: Geranylgeranyl diphosphate => Prephytoene diphosphate. 2 Geranylgeranyl diphosphate <=> Diphosphate + Prephytoene diphosphate (R02065, EC 2.5.1.32). Catalysed by 15-cis-phytoene synthase: OG774_03120.
Step 2: Prephytoene diphosphate => 15-cis-Phytoene. Prephytoene diphosphate <=> Diphosphate + 15-cis-Phytoene (R04218, EC 2.5.1.32). Catalysed by 15-cis-phytoene synthase: OG774_03120.
Step 3: 15-cis-Phytoene => 15,9'-dicis-Phytofluene. Reaction R09653. No gene is listed for this step.
Step 4: 15,9'-dicis-Phytofluene => 9,15,9'-tricis-zeta-Carotene. Reaction R09654. No gene is listed for this step.
Step 5: 9,15,9'-tricis-zeta-Carotene => 9,9'-dicis-zeta-Carotene. Reaction R09655. No gene is listed for this step.
Step 6: 9,9'-dicis-zeta-Carotene => 7,9,9'-tricis-Neurosporene. Reaction R09656. No gene is listed for this step.
Step 7: 7,9,9'-tricis-Neurosporene => 7,9,7',9'-tetracis-Lycopene. Reaction R09658. No gene is listed for this step.
Step 8: 7,9,7',9'-tetracis-Lycopene => Lycopene. Reaction R07512. No gene is listed for this step.
Step 9: From the product of step 2: 15-cis-Phytoene => all-trans-Phytofluene. 15-cis-Phytoene + Acceptor <=> all-trans-Phytofluene + Reduced acceptor (R09692, EC 1.3.99.28, 1.3.99.29, 1.3.99.31). Catalysed by phytoene desaturase: crtI (OG774_03125), OG774_14200.
Step 10: all-trans-Phytofluene => all-trans-zeta-Carotene. all-trans-Phytofluene + Acceptor <=> all-trans-zeta-Carotene + Reduced acceptor (R04787, EC 1.3.99.28, 1.3.99.29, 1.3.99.31). Catalysed by phytoene desaturase: crtI, OG774_14200.
Step 11: all-trans-zeta-Carotene => all-trans-Neurosporene. all-trans-zeta-Carotene + Reduced acceptor + Oxygen <=> all-trans-Neurosporene + 2 H2O + Acceptor (R04798, EC 1.3.99.26, 1.3.99.28, 1.3.99.31). Catalysed by phytoene desaturase: crtI, OG774_14200.
Step 12: all-trans-Neurosporene => Lycopene. all-trans-Neurosporene + Reduced acceptor + Oxygen <=> Lycopene + Acceptor + 2 H2O (R04800, EC 1.3.99.26, 1.3.99.31). Catalysed by phytoene desaturase: crtI, OG774_14200.

Zeaxanthin biosynthesis, lycopene => beta-carotene => zeaxanthin (module M01045, partly present)
Step 1: Lycopene <=> gamma-Carotene (R05341, EC 5.5.1.19). Catalysed by lycopene beta-cyclase: OG774_05580.
Step 2: gamma-Carotene <=> beta-Carotene (R03824, EC 5.5.1.19). Catalysed by lycopene beta-cyclase: OG774_05580.
Step 3: beta-Carotene => beta-Cryptoxanthin. Reaction R07558. No gene is listed for this step.
Step 4: beta-Cryptoxanthin => Zeaxanthin. Reaction R07559. No gene is listed for this step.

Further reactions
- delta-Carotene <=> alpha-Carotene (R06962, EC 5.5.1.19). Catalysed by lycopene beta-cyclase: OG774_05580.
- Prephytoene diphosphate => 15-cis-Phytoene. Prephytoene diphosphate <=> all-trans-Phytoene + Diphosphate (R07270, EC 2.5.1.32). Catalysed by 15-cis-phytoene synthase: OG774_03120.
- all-trans-Neurosporene <=> beta-Zeacarotene (R04801, EC 5.5.1.19). Catalysed by lycopene beta-cyclase: OG774_05580.
- beta-Zeacarotene <=> 7,8-Dihydro-beta-carotene (R07856, EC 5.5.1.19). Catalysed by lycopene beta-cyclase: OG774_05580.
- gamma-Carotene => Chlorobactene. gamma-Carotene + 2 Acceptor <=> Chlorobactene + 2 Reduced acceptor (R07541, EC 1.3.99.39). Catalysed by carotenoid phi-ring synthase / carotenoid chi-ring synthase: OG774_05345.
- beta-Carotene => beta-Isorenieratene. beta-Carotene + 2 Acceptor <=> beta-Isorenieratene + 2 Reduced acceptor (R07857, EC 1.3.99.39). Catalysed by carotenoid phi-ring synthase / carotenoid chi-ring synthase: OG774_05345.
- beta-Isorenieratene => Isorenieratene. beta-Isorenieratene + 2 Acceptor <=> Isorenieratene + 2 Reduced acceptor (R07858, EC 1.3.99.39). Catalysed by carotenoid phi-ring synthase / carotenoid chi-ring synthase: OG774_05345.

Modules complete in this genome
- Lycopene biosynthesis, geranylgeranyl-PP => lycopene (M00097)
